One subsystem of Lelliottia_amnigena_S47_bc47_testmultiplegenomes (TheMEMOLab/SalmonMicrobialGenomeAtlas_SMGA), a genome-scale metabolic model of Lelliottia amnigena: 119 reactions and 20 genes.

reaction | equation | compartment | EC | gene rule | PMID
3-hydroxyacyl-[acyl-carrier-protein] dehydratase (n-C12:1) | (R)-3-hydroxy-cis-dodec-5-enoyl-[acyl-carrier protein] → H2O + trans-3-cis-5-dodecenoyl-[acyl-carrier protein] | cytosol | 4.2.1.61 | Lelliottia_amnigena_S47_bc47__testmultiplegenomes.RAST.CDS.2234 or Lelliottia_amnigena_S47_bc47__testmultiplegenomes.RAST.CDS.3006 | -
3-hydroxyacyl-[acyl-carrier-protein] dehydratase (n-C14:1) | (R)-3-hydroxy-cis-myristol-7-eoyl-[acyl-carrier protein] → H2O + trans-3-cis-7-myristoleoyl-[acyl-carrier protein] | cytosol | 4.2.1.61 | Lelliottia_amnigena_S47_bc47__testmultiplegenomes.RAST.CDS.3006 or Lelliottia_amnigena_S47_bc47__testmultiplegenomes.RAST.CDS.2234 | -
3-hydroxyacyl-[acyl-carrier-protein] dehydratase (n-C16:1) | (R)-3-hydroxy-cis-palm-9-eoyl-[acyl-carrier protein] → H2O + trans-3-cis-9-palmitoleoyl-[acyl-carrier protein] | cytosol | 4.2.1.61 | Lelliottia_amnigena_S47_bc47__testmultiplegenomes.RAST.CDS.2234 | -
3-hydroxyacyl-[acyl-carrier-protein] dehydratase (n-C18:1) | (R)-3-hydroxy-cis-vacc-11-enoyl-[acyl-carrier protein] → H2O + trans-3-cis-11-vacceoyl-[acyl-carrier protein] | cytosol | 4.2.1.61 | Lelliottia_amnigena_S47_bc47__testmultiplegenomes.RAST.CDS.2234 | -
10-methyl-3-oxo-undecanoyl-ACPNADP+ oxidoreductase | 10-methyl-3-oxo-undecanoyl-ACP + H+ + NADPH ⇌ 10-methyl-3-hydroxy-undecanoyl-ACP + NADP+ | cytosol | - | Lelliottia_amnigena_S47_bc47__testmultiplegenomes.RAST.CDS.498 | -
10-methyl-3-oxo-dodecanoyl-ACPNADP+ oxidoreductase | 10-methyl-3-oxo-dodecanoyl-ACP + H+ + NADPH ⇌ 10-methyl-3-hydroxy-dodecanoyl-ACP + NADP+ | cytosol | - | Lelliottia_amnigena_S47_bc47__testmultiplegenomes.RAST.CDS.498 | -
10-methyl-3-hydroxy-dodecanoyl-ACP hydro-lyase | 10-methyl-3-hydroxy-dodecanoyl-ACP → 10-methyl-trans-dodec-2-enoyl-ACP + H2O | cytosol | - | Lelliottia_amnigena_S47_bc47__testmultiplegenomes.RAST.CDS.3006 or Lelliottia_amnigena_S47_bc47__testmultiplegenomes.RAST.CDS.2234 | -
10-methyl-trans-dodec-2-enoyl-ACPNAD+ oxidoreductase (A-specific) | 10-methyl-trans-dodec-2-enoyl-ACP + H+ + NADH → 10-methyl-dodecanoyl-ACP + NAD+ | cytosol | - | Lelliottia_amnigena_S47_bc47__testmultiplegenomes.RAST.CDS.1137 | -
11-methyl-3-oxo-dodecanoyl-ACPNADP+ oxidoreductase | 11-methyl-3-oxo-dodecanoyl-ACP + H+ + NADPH ⇌ 11-methyl-3-hydroxy-dodecanoyl-ACP + NADP+ | cytosol | - | Lelliottia_amnigena_S47_bc47__testmultiplegenomes.RAST.CDS.498 | -
11-methyl-3-hydroxy-dodecanoyl-ACP hydro-lyase | 11-methyl-3-hydroxy-dodecanoyl-ACP → 11-methyl-trans-dodec-2-enoyl-ACP + H2O | cytosol | - | Lelliottia_amnigena_S47_bc47__testmultiplegenomes.RAST.CDS.2234 or Lelliottia_amnigena_S47_bc47__testmultiplegenomes.RAST.CDS.3006 | -
11-methyl-trans-dodec-2-enoyl-ACPNAD+ oxidoreductase (A-specific) | 11-methyl-trans-dodec-2-enoyl-ACP + H+ + NADH → 11-methyl-dodecanoyl-ACP + NAD+ | cytosol | - | Lelliottia_amnigena_S47_bc47__testmultiplegenomes.RAST.CDS.1137 | -
12-methyl-3-oxo-tridecanoyl-ACPNADP+ oxidoreductase | 12-methyl-3-oxo-tridecanoyl-ACP + H+ + NADPH ⇌ 12-methyl-3-hydroxy-tridecanoyl-ACP + NADP+ | cytosol | - | Lelliottia_amnigena_S47_bc47__testmultiplegenomes.RAST.CDS.498 | -
12-methyl-3-oxo-tetra-decanoyl-ACPNADP+ oxidoreductase | 12-methyl-3-oxo-tetra-decanoyl-ACP + H+ + NADPH ⇌ 12-methyl-3-hydroxy-tetra-decanoyl-ACP + NADP+ | cytosol | - | Lelliottia_amnigena_S47_bc47__testmultiplegenomes.RAST.CDS.498 | -
12-methyl-3-hydroxy-tetra-decanoyl-ACP hydro-lyase | 12-methyl-3-hydroxy-tetra-decanoyl-ACP → 12-methyl-trans-tetra-dec-2-enoyl-ACP + H2O | cytosol | - | Lelliottia_amnigena_S47_bc47__testmultiplegenomes.RAST.CDS.2234 | -
12-methyl-trans-tetra-dec-2-enoyl-ACPNAD+ oxidoreductase (A-specific) | 12-methyl-trans-tetra-dec-2-enoyl-ACP + H+ + NADH → 12-methyl-tetra-decanoyl-ACP + NAD+ | cytosol | - | Lelliottia_amnigena_S47_bc47__testmultiplegenomes.RAST.CDS.1137 | -
13-methyl-3-oxo-tetra-decanoyl-ACPNADP+ oxidoreductase | 13-methyl-3-oxo-tetra-decanoyl-ACP + H+ + NADPH ⇌ 13-methyl-3-hydroxy-tetra-decanoyl-ACP + NADP+ | cytosol | - | Lelliottia_amnigena_S47_bc47__testmultiplegenomes.RAST.CDS.498 | -
13-methyl-3-hydroxy-tetra-decanoyl-ACP hydro-lyase | 13-methyl-3-hydroxy-tetra-decanoyl-ACP → 13-methyl-trans-tetra-dec-2-enoyl-ACP + H2O | cytosol | - | Lelliottia_amnigena_S47_bc47__testmultiplegenomes.RAST.CDS.2234 | -
13-methyl-trans-tetra-dec-2-enoyl-ACPNAD+ oxidoreductase (A-specific) | 13-methyl-trans-tetra-dec-2-enoyl-ACP + H+ + NADH → 13-methyl-tetra-decanoyl-ACP + NAD+ | cytosol | - | Lelliottia_amnigena_S47_bc47__testmultiplegenomes.RAST.CDS.1137 | -
14-methyl-3-oxo-pentadecanoyl-ACPNADP+ oxidoreductase | 14-methyl-3-oxo-pentadecanoyl-ACP + H+ + NADPH ⇌ 14-methyl-3-hydroxy-pentadecanoyl-ACP + NADP+ | cytosol | - | Lelliottia_amnigena_S47_bc47__testmultiplegenomes.RAST.CDS.498 | -
14-methyl-3-oxo-hexa-decanoyl-ACPNADP+ oxidoreductase | 14-methyl-3-oxo-hexa-decanoyl-ACP + H+ + NADPH ⇌ 14-methyl-3-hydroxy-hexa-decanoyl-ACP + NADP+ | cytosol | - | Lelliottia_amnigena_S47_bc47__testmultiplegenomes.RAST.CDS.498 | -
14-methyl-3-hydroxy-hexa-decanoyl-ACP hydro-lyase | 14-methyl-3-hydroxy-hexa-decanoyl-ACP → 14-methyl-trans-hexa-dec-2-enoyl-ACP + H2O | cytosol | - | Lelliottia_amnigena_S47_bc47__testmultiplegenomes.RAST.CDS.3006 or Lelliottia_amnigena_S47_bc47__testmultiplegenomes.RAST.CDS.2234 | -
14-methyl-trans-hexa-dec-2-enoyl-ACPNAD+ oxidoreductase (A-specific) | 14-methyl-trans-hexa-dec-2-enoyl-ACP + H+ + NADH → 14-methyl-hexa-decanoyl-ACP + NAD+ | cytosol | - | Lelliottia_amnigena_S47_bc47__testmultiplegenomes.RAST.CDS.1137 | -
15-methyl-3-oxo-hexa-decanoyl-ACPNADP+ oxidoreductase | 15-methyl-3-oxo-hexa-decanoyl-ACP + H+ + NADPH ⇌ 15-methyl-3-hydroxy-hexa-decanoyl-ACP + NADP+ | cytosol | - | Lelliottia_amnigena_S47_bc47__testmultiplegenomes.RAST.CDS.498 | -
15-methyl-3-hydroxy-hexa-decanoyl-ACP hydro-lyase | 15-methyl-3-hydroxy-hexa-decanoyl-ACP → 15-methyl-trans-hexa-dec-2-enoyl-ACP + H2O | cytosol | - | Lelliottia_amnigena_S47_bc47__testmultiplegenomes.RAST.CDS.2234 or Lelliottia_amnigena_S47_bc47__testmultiplegenomes.RAST.CDS.3006 | -
15-methyl-trans-hexa-dec-2-enoyl-ACPNAD+ oxidoreductase (A-specific) | 15-methyl-trans-hexa-dec-2-enoyl-ACP + H+ + NADH → 15-methyl-hexa-decanoyl-ACP + NAD+ | cytosol | - | Lelliottia_amnigena_S47_bc47__testmultiplegenomes.RAST.CDS.1137 | -
4-methyl-3-oxo-pentanoyl-ACPNADP+ oxidoreductase | 4-methyl-3-oxo-pentanoyl-ACP + H+ + NADPH ⇌ 4-methyl-3-hydroxy-pentanoyl-ACP + NADP+ | cytosol | - | Lelliottia_amnigena_S47_bc47__testmultiplegenomes.RAST.CDS.498 | -
4-methyl-3-oxo-hexanoyl-ACPNADP+ oxidoreductase | 4-methyl-3-oxo-hexanoyl-ACP + H+ + NADPH ⇌ 4-methyl-3-hydroxy-hexanoyl-ACP + NADP+ | cytosol | - | Lelliottia_amnigena_S47_bc47__testmultiplegenomes.RAST.CDS.498 | -
4-methyl-3-hydroxy-hexanoyl-ACP hydro-lyase | 4-methyl-3-hydroxy-hexanoyl-ACP → 4-methyl-trans-hex-2-enoyl-ACP + H2O | cytosol | - | Lelliottia_amnigena_S47_bc47__testmultiplegenomes.RAST.CDS.3006 or Lelliottia_amnigena_S47_bc47__testmultiplegenomes.RAST.CDS.2234 | -
4-methyl-trans-hex-2-enoyl-ACPNAD+ oxidoreductase (A-specific) | 4-methyl-trans-hex-2-enoyl-ACP + H+ + NADH → 4-methyl-hexanoyl-ACP + NAD+ | cytosol | - | Lelliottia_amnigena_S47_bc47__testmultiplegenomes.RAST.CDS.1137 | -
5-methyl-3-oxo-hexanoyl-ACPNADP+ oxidoreductase | 5-methyl-3-oxo-hexanoyl-ACP + H+ + NADPH ⇌ 5-methyl-3-hydroxy-hexanoyl-ACP + NADP+ | cytosol | - | Lelliottia_amnigena_S47_bc47__testmultiplegenomes.RAST.CDS.498 | -
5-methyl-3-hydroxy-hexanoyl-ACP hydro-lyase | 5-methyl-3-hydroxy-hexanoyl-ACP → 5-methyl-trans-hex-2-enoyl-ACP + H2O | cytosol | - | Lelliottia_amnigena_S47_bc47__testmultiplegenomes.RAST.CDS.3006 or Lelliottia_amnigena_S47_bc47__testmultiplegenomes.RAST.CDS.2234 | -
5-methyl-trans-hex-2-enoyl-ACPNAD+ oxidoreductase (A-specific) | 5-methyl-trans-hex-2-enoyl-ACP + H+ + NADH → 5-methyl-hexanoyl-ACP + NAD+ | cytosol | - | Lelliottia_amnigena_S47_bc47__testmultiplegenomes.RAST.CDS.1137 | -
6-methyl-3-oxo-heptanoyl-ACPNADP+ oxidoreductase | 6-methyl-3-oxo-heptanoyl-ACP + H+ + NADPH ⇌ 6-methyl-3-hydroxy-heptanoyl-ACP + NADP+ | cytosol | - | Lelliottia_amnigena_S47_bc47__testmultiplegenomes.RAST.CDS.498 | -
6-methyl-3-oxo-octanoyl-ACPNADP+ oxidoreductase | 6-methyl-3-oxo-octanoyl-ACP + H+ + NADPH ⇌ 6-methyl-3-hydroxy-octanoyl-ACP + NADP+ | cytosol | - | Lelliottia_amnigena_S47_bc47__testmultiplegenomes.RAST.CDS.498 | -
6-methyl-3-hydroxy-octanoyl-ACP hydro-lyase | 6-methyl-3-hydroxy-octanoyl-ACP → 6-methyl-trans-oct-2-enoyl-ACP + H2O | cytosol | - | Lelliottia_amnigena_S47_bc47__testmultiplegenomes.RAST.CDS.2234 | -
6-methyl-trans-oct-2-enoyl-ACPNAD+ oxidoreductase (A-specific) | 6-methyl-trans-oct-2-enoyl-ACP + H+ + NADH → 6-methyl-octanoyl-ACP + NAD+ | cytosol | - | Lelliottia_amnigena_S47_bc47__testmultiplegenomes.RAST.CDS.1137 | -
7-methyl-3-oxo-octanoyl-ACPNADP+ oxidoreductase | 7-methyl-3-oxo-octanoyl-ACP + H+ + NADPH ⇌ 7-methyl-3-hydroxy-octanoyl-ACP + NADP+ | cytosol | - | Lelliottia_amnigena_S47_bc47__testmultiplegenomes.RAST.CDS.498 | -
7-methyl-3-hydroxy-octanoyl-ACP hydro-lyase | 7-methyl-3-hydroxy-octanoyl-ACP → 7-methyl-trans-oct-2-enoyl-ACP + H2O | cytosol | - | Lelliottia_amnigena_S47_bc47__testmultiplegenomes.RAST.CDS.3006 or Lelliottia_amnigena_S47_bc47__testmultiplegenomes.RAST.CDS.2234 | -
7-methyl-trans-oct-2-enoyl-ACPNAD+ oxidoreductase (A-specific) | 7-methyl-trans-oct-2-enoyl-ACP + H+ + NADH → 7-methyl-octanoyl-ACP + NAD+ | cytosol | - | Lelliottia_amnigena_S47_bc47__testmultiplegenomes.RAST.CDS.1137 | -
8-methyl-3-oxo-decanoyl-ACPNADP+ oxidoreductase | 8-methyl-3-oxo-decanoyl-ACP + H+ + NADPH ⇌ 8-methyl-3-hydroxy-decanoyl-ACP + NADP+ | cytosol | - | Lelliottia_amnigena_S47_bc47__testmultiplegenomes.RAST.CDS.498 | -
8-methyl-3-hydroxy-decanoyl-ACP hydro-lyase | 8-methyl-3-hydroxy-decanoyl-ACP → 8-methyl-trans-dec-2-enoyl-ACP + H2O | cytosol | - | Lelliottia_amnigena_S47_bc47__testmultiplegenomes.RAST.CDS.2234 | -
8-methyl-trans-dec-2-enoyl-ACPNAD+ oxidoreductase (A-specific) | 8-methyl-trans-dec-2-enoyl-ACP + H+ + NADH → 8-methyl-decanoyl-ACP + NAD+ | cytosol | - | Lelliottia_amnigena_S47_bc47__testmultiplegenomes.RAST.CDS.1137 | -
8-methyl-3-oxo-nonanoyl-ACPNADP+ oxidoreductase | 8-methyl-3-oxo-nonanoyl-ACP + H+ + NADPH ⇌ 8-methyl-3-hydroxy-nonanoyl-ACP + NADP+ | cytosol | - | Lelliottia_amnigena_S47_bc47__testmultiplegenomes.RAST.CDS.498 | -
9-methyl-3-oxo-decanoyl-ACPNADP+ oxidoreductase | 9-methyl-3-oxo-decanoyl-ACP + H+ + NADPH ⇌ 9-methyl-3-hydroxy-decanoyl-ACP + NADP+ | cytosol | - | Lelliottia_amnigena_S47_bc47__testmultiplegenomes.RAST.CDS.498 | -
9-methyl-3-hydroxy-decanoyl-ACP hydro-lyase | 9-methyl-3-hydroxy-decanoyl-ACP → 9-methyl-trans-dec-2-enoyl-ACP + H2O | cytosol | - | Lelliottia_amnigena_S47_bc47__testmultiplegenomes.RAST.CDS.2234 | -
9-methyl-trans-dec-2-enoyl-ACPNAD+ oxidoreductase (A-specific) | 9-methyl-trans-dec-2-enoyl-ACP + H+ + NADH → 9-methyl-decanoyl-ACP + NAD+ | cytosol | - | Lelliottia_amnigena_S47_bc47__testmultiplegenomes.RAST.CDS.1137 | -
acyl-CoA dehydrogenase (hexanoyl-CoA) | FAD + Hexanoyl-CoA (n-C6:0CoA) ⇌ FADH2 + trans-Hex-2-enoyl-CoA | cytosol | 1.3.99.3 | Lelliottia_amnigena_S47_bc47__testmultiplegenomes.RAST.CDS.2964 | -
3-hydroxyacyl-CoA dehydratase (3-hydroxyhexanoyl-CoA) | (S)-3-Hydroxyhexanoyl-CoA ⇌ H2O + trans-Hex-2-enoyl-CoA | cytosol | 4.2.1.17, 4.2.1.74 | Lelliottia_amnigena_S47_bc47__testmultiplegenomes.RAST.CDS.263 or Lelliottia_amnigena_S47_bc47__testmultiplegenomes.RAST.CDS.4143 or Lelliottia_amnigena_S47_bc47__testmultiplegenomes.RAST.CDS.4144 or Lelliottia_amnigena_S47_bc47__testmultiplegenomes.RAST.CDS.4142 or Lelliottia_amnigena_S47_bc47__testmultiplegenomes.RAST.CDS.264 | -
acyl-CoA dehydrogenase (octanoyl-CoA) | FAD + Octanoyl-CoA (n-C8:0CoA) ⇌ FADH2 + trans-Oct-2-enoyl-CoA | cytosol | 1.3.3.6, 1.3.8.7, 1.3.8.8 | Lelliottia_amnigena_S47_bc47__testmultiplegenomes.RAST.CDS.2964 | -
3-hydroxyacyl-CoA dehydratase (3-hydroxyoctanoyl-CoA) | (S)-3-Hydroxyoctanoyl-CoA ⇌ H2O + trans-Oct-2-enoyl-CoA | cytosol | 4.2.1.17, 4.2.1.74 | Lelliottia_amnigena_S47_bc47__testmultiplegenomes.RAST.CDS.263 or Lelliottia_amnigena_S47_bc47__testmultiplegenomes.RAST.CDS.4143 or Lelliottia_amnigena_S47_bc47__testmultiplegenomes.RAST.CDS.4144 or Lelliottia_amnigena_S47_bc47__testmultiplegenomes.RAST.CDS.4142 or Lelliottia_amnigena_S47_bc47__testmultiplegenomes.RAST.CDS.264 | -
acyl-CoA dehydrogenase (decanoyl-CoA) | Decanoyl-CoA (n-C10:0CoA) + FAD ⇌ trans-Dec-2-enoyl-CoA + FADH2 | cytosol | 1.3.99.3 | Lelliottia_amnigena_S47_bc47__testmultiplegenomes.RAST.CDS.2964 | -
3-hydroxyacyl-CoA dehydratase (3-hydroxydecanoyl-CoA) | (S)-3-Hydroxydecanoyl-CoA ⇌ trans-Dec-2-enoyl-CoA + H2O | cytosol | 4.2.1.17, 4.2.1.74 | Lelliottia_amnigena_S47_bc47__testmultiplegenomes.RAST.CDS.4142 or Lelliottia_amnigena_S47_bc47__testmultiplegenomes.RAST.CDS.264 or Lelliottia_amnigena_S47_bc47__testmultiplegenomes.RAST.CDS.4144 or Lelliottia_amnigena_S47_bc47__testmultiplegenomes.RAST.CDS.4143 or Lelliottia_amnigena_S47_bc47__testmultiplegenomes.RAST.CDS.263 | -
10-methyl-trans-undec-2-enoyl-ACPNAD+ oxidoreductase (A-specific) | 10-methyl-trans-undec-2-enoyl-ACP + H+ + NADH → 10-methyl-undecanoyl-ACP + NAD+ | cytosol | - | Lelliottia_amnigena_S47_bc47__testmultiplegenomes.RAST.CDS.1137 | -
12-methyl-trans-tridec-2-enoyl-ACPNAD+ oxidoreductase (A-specific) | 12-methyl-trans-tridec-2-enoyl-ACP + H+ + NADH → 12-methyl-tridecanoyl-ACP + NAD+ | cytosol | - | Lelliottia_amnigena_S47_bc47__testmultiplegenomes.RAST.CDS.1137 | -
14-methyl-trans-pentadec-2-enoyl-ACPNAD+ oxidoreductase (A-specific) | 14-methyl-trans-pentadec-2-enoyl-ACP + H+ + NADH → 14-methyl-pentadecanoyl-ACP + NAD+ | cytosol | - | Lelliottia_amnigena_S47_bc47__testmultiplegenomes.RAST.CDS.1137 | -
4-methyl-trans-pent-2-enoyl-ACPNAD+ oxidoreductase (A-specific) | 4-methyl-trans-pent-2-enoyl-ACP + H+ + NADH → 4-methyl-pentanoyl-ACP + NAD+ | cytosol | - | Lelliottia_amnigena_S47_bc47__testmultiplegenomes.RAST.CDS.1137 | -
6-methyl-trans-hept-2-enoyl-ACPNAD+ oxidoreductase (A-specific) | 6-methyl-trans-hept-2-enoyl-ACP + H+ + NADH → 6-methyl-heptanoyl-ACP + NAD+ | cytosol | - | Lelliottia_amnigena_S47_bc47__testmultiplegenomes.RAST.CDS.1137 | -
8-methyl-trans-non-2-enoyl-ACPNAD+ oxidoreductase (A-specific) | 8-methyl-trans-non-2-enoyl-ACP + H+ + NADH → 8-methyl-nonanoyl-ACP + NAD+ | cytosol | - | Lelliottia_amnigena_S47_bc47__testmultiplegenomes.RAST.CDS.1137 | -
3-hydroxyacyl-CoA dehydratase (3-hydroxyisobutyryl-CoA) | 2-Methylprop-2-enoyl-CoA + H2O → (S)-3-Hydroxyisobutyryl-CoA | cytosol | 4.2.1.17 | Lelliottia_amnigena_S47_bc47__testmultiplegenomes.RAST.CDS.4144 or Lelliottia_amnigena_S47_bc47__testmultiplegenomes.RAST.CDS.264 or Lelliottia_amnigena_S47_bc47__testmultiplegenomes.RAST.CDS.4142 or Lelliottia_amnigena_S47_bc47__testmultiplegenomes.RAST.CDS.263 or Lelliottia_amnigena_S47_bc47__testmultiplegenomes.RAST.CDS.4143 | -
3-hydroxyacyl-CoA dehydratase (3-hydroxydodecanoyl-CoA) | (S)-3-Hydroxydodecanoyl-CoA ⇌ trans-Dodec-2-enoyl-CoA + H2O | cytosol | 4.2.1.17, 4.2.1.74 | Lelliottia_amnigena_S47_bc47__testmultiplegenomes.RAST.CDS.4143 or Lelliottia_amnigena_S47_bc47__testmultiplegenomes.RAST.CDS.263 or Lelliottia_amnigena_S47_bc47__testmultiplegenomes.RAST.CDS.264 or Lelliottia_amnigena_S47_bc47__testmultiplegenomes.RAST.CDS.4142 or Lelliottia_amnigena_S47_bc47__testmultiplegenomes.RAST.CDS.4144 | -
3-hydroxyacyl-CoA dehydratase (3-hydroxytetradecanoyl-CoA) | (S)-3-Hydroxytetradecanoyl-CoA ⇌ H2O + trans-Tetradec-2-enoyl-CoA | cytosol | 4.2.1.17, 4.2.1.74 | Lelliottia_amnigena_S47_bc47__testmultiplegenomes.RAST.CDS.4143 or Lelliottia_amnigena_S47_bc47__testmultiplegenomes.RAST.CDS.263 or Lelliottia_amnigena_S47_bc47__testmultiplegenomes.RAST.CDS.4142 or Lelliottia_amnigena_S47_bc47__testmultiplegenomes.RAST.CDS.264 or Lelliottia_amnigena_S47_bc47__testmultiplegenomes.RAST.CDS.4144 | -
acyl-CoA dehydrogenase (tetradecanoyl-CoA) | FAD + Tetradecanoyl-CoA (n-C14:0CoA) ⇌ FADH2 + trans-Tetradec-2-enoyl-CoA | cytosol | 1.3.3.6, 1.3.8.7, 1.3.8.8 | Lelliottia_amnigena_S47_bc47__testmultiplegenomes.RAST.CDS.2964 | -
3-hydroxyacyl-CoA dehydratase (3-hydroxyhexadecanoyl-CoA) | (S)-3-Hydroxyhexadecanoyl-CoA ⇌ H2O + trans-Hexadec-2-enoyl-CoA | cytosol | 4.2.1.17, 4.2.1.74 | Lelliottia_amnigena_S47_bc47__testmultiplegenomes.RAST.CDS.4144 or Lelliottia_amnigena_S47_bc47__testmultiplegenomes.RAST.CDS.4142 or Lelliottia_amnigena_S47_bc47__testmultiplegenomes.RAST.CDS.264 or Lelliottia_amnigena_S47_bc47__testmultiplegenomes.RAST.CDS.263 or Lelliottia_amnigena_S47_bc47__testmultiplegenomes.RAST.CDS.4143 | -
acyl-CoA dehydrogenase (hexadecanoyl-CoA) | FAD + Palmitoyl-CoA (n-C16:0CoA) ⇌ FADH2 + trans-Hexadec-2-enoyl-CoA | cytosol | 1.3.3.6, 1.3.8.7, 1.3.8.8 | Lelliottia_amnigena_S47_bc47__testmultiplegenomes.RAST.CDS.2964 | -
2-Methylprop-2-enoyl-CoA (2-Methylbut-2-enoyl-CoA) | 2-methylcrotonoyl-CoA(4-) + H2O ⇌ (2S,3S)-3-hydroxy-2-methylbutanoyl-CoA(4-) | cytosol | - | Lelliottia_amnigena_S47_bc47__testmultiplegenomes.RAST.CDS.4143 or Lelliottia_amnigena_S47_bc47__testmultiplegenomes.RAST.CDS.263 or Lelliottia_amnigena_S47_bc47__testmultiplegenomes.RAST.CDS.264 or Lelliottia_amnigena_S47_bc47__testmultiplegenomes.RAST.CDS.4142 or Lelliottia_amnigena_S47_bc47__testmultiplegenomes.RAST.CDS.4144 | -
3-hydroxyacyl-CoA dehydrogenase (2-Methylacetoacetyl-CoA) | (2S,3S)-3-hydroxy-2-methylbutanoyl-CoA(4-) + NAD+ ⇌ 2-methylacetoacetyl-CoA(4-) + H+ + NADH | cytosol | 1.1.1.178, 1.1.1.35 | Lelliottia_amnigena_S47_bc47__testmultiplegenomes.RAST.CDS.4144 or Lelliottia_amnigena_S47_bc47__testmultiplegenomes.RAST.CDS.4142 or Lelliottia_amnigena_S47_bc47__testmultiplegenomes.RAST.CDS.264 or Lelliottia_amnigena_S47_bc47__testmultiplegenomes.RAST.CDS.263 or Lelliottia_amnigena_S47_bc47__testmultiplegenomes.RAST.CDS.4143 | -
Fatty-Acid- Coenzyme A Ligase (Tetradecanoate) | ATP + CoA + tetradecanoate (n-C14:0) → AMP + Diphosphate + Tetradecanoyl-CoA (n-C14:0CoA) | cytosol | - | Lelliottia_amnigena_S47_bc47__testmultiplegenomes.RAST.CDS.1757 or Lelliottia_amnigena_S47_bc47__testmultiplegenomes.RAST.CDS.909 | -
C160 Fatty Acid Activation | ATP + CoA + Hexadecanoate (n-C16:0) → AMP + Palmitoyl-CoA (n-C16:0CoA) + Diphosphate | cytosol | - | Lelliottia_amnigena_S47_bc47__testmultiplegenomes.RAST.CDS.909 or Lelliottia_amnigena_S47_bc47__testmultiplegenomes.RAST.CDS.1757 | -
Fatty-Acid- Coenzyme A Ligase (Hexadecenoate) | ATP + CoA + Hexadecenoate (n-C16:1) ⇌ AMP + Hexadecenoyl-CoA (n-C16:1CoA) + Diphosphate | cytosol | - | Lelliottia_amnigena_S47_bc47__testmultiplegenomes.RAST.CDS.909 or Lelliottia_amnigena_S47_bc47__testmultiplegenomes.RAST.CDS.1757 | -
C180 Fatty Acid Activation | ATP + CoA + octadecanoate (n-C18:0) → AMP + Diphosphate + Stearoyl-CoA (n-C18:0CoA) | cytosol | - | Lelliottia_amnigena_S47_bc47__testmultiplegenomes.RAST.CDS.909 or Lelliottia_amnigena_S47_bc47__testmultiplegenomes.RAST.CDS.1757 | -
C181 Fatty Acid Activation | ATP + CoA + octadecenoate (n-C18:1) → AMP + Octadecenoyl-CoA (n-C18:1CoA) + Diphosphate | cytosol | - | Lelliottia_amnigena_S47_bc47__testmultiplegenomes.RAST.CDS.1757 or Lelliottia_amnigena_S47_bc47__testmultiplegenomes.RAST.CDS.909 | -
fatty-acid--CoA ligase (ANTEISO15) | ATP + CoA + Fatty acid (Anteiso-C15:0) ⇌ fa4coa,Anteiso-C15:0 CoA Anteisopentadecanoyl-CoA + AMP + Diphosphate | cytosol | - | Lelliottia_amnigena_S47_bc47__testmultiplegenomes.RAST.CDS.909 or Lelliottia_amnigena_S47_bc47__testmultiplegenomes.RAST.CDS.1757 | -
fatty-acid--CoA ligase (ANTEISO17) | ATP + CoA + Fatty acid (Anteiso-C17:0) ⇌ fa12coa,Anteiso-C17:0 CoA Anteisoheptadecanoyl-CoA + AMP + Diphosphate | cytosol | - | Lelliottia_amnigena_S47_bc47__testmultiplegenomes.RAST.CDS.909 or Lelliottia_amnigena_S47_bc47__testmultiplegenomes.RAST.CDS.1757 | -
fatty-acid--CoA ligase (ISO14) | ATP + CoA + Fatty acid (Iso-C14:0) ⇌ AMP + fa1coa,Iso-C14:0 CoA Isotetradecanoyl-CoA + Diphosphate | cytosol | - | Lelliottia_amnigena_S47_bc47__testmultiplegenomes.RAST.CDS.1757 or Lelliottia_amnigena_S47_bc47__testmultiplegenomes.RAST.CDS.909 | -
fatty-acid--CoA ligase (ISO15) | ATP + CoA + Fatty acid (Iso-C15:0) ⇌ AMP + fa3coa,Iso-C15:0 CoA Isopentadecanoyl-CoA + Diphosphate | cytosol | - | Lelliottia_amnigena_S47_bc47__testmultiplegenomes.RAST.CDS.1757 or Lelliottia_amnigena_S47_bc47__testmultiplegenomes.RAST.CDS.909 | -
fatty-acid--CoA ligase (ISO16) | ATP + CoA + Fatty acid (iso-C16:0) ⇌ AMP + fa6coa,Iso-C16:0 CoA Isohexadecanoyl-CoA + Diphosphate | cytosol | - | Lelliottia_amnigena_S47_bc47__testmultiplegenomes.RAST.CDS.1757 or Lelliottia_amnigena_S47_bc47__testmultiplegenomes.RAST.CDS.909 | -
fatty-acid--CoA ligase (ISO17) | ATP + CoA + Fatty acid (Iso-C17:0) ⇌ AMP + fa11coa, Iso-C17:0 CoA Isoheptadecanoyl-CoA + Diphosphate | cytosol | - | Lelliottia_amnigena_S47_bc47__testmultiplegenomes.RAST.CDS.909 or Lelliottia_amnigena_S47_bc47__testmultiplegenomes.RAST.CDS.1757 | -
3-hydroxyacyl-CoA dehydrogenase (acetoacetyl-CoA) | Acetoacetyl-CoA + H+ + NADH ⇌ (S)-3-hydroxybutanoyl-CoA(4-) + NAD+ | cytosol | 1.1.1.35 | (Lelliottia_amnigena_S47_bc47__testmultiplegenomes.RAST.CDS.4143 or Lelliottia_amnigena_S47_bc47__testmultiplegenomes.RAST.CDS.263 or Lelliottia_amnigena_S47_bc47__testmultiplegenomes.RAST.CDS.4142 or Lelliottia_amnigena_S47_bc47__testmultiplegenomes.RAST.CDS.264 or Lelliottia_amnigena_S47_bc47__testmultiplegenomes.RAST.CDS.4144) or (Lelliottia_amnigena_S47_bc47__testmultiplegenomes.RAST.CDS.4143 or Lelliottia_amnigena_S47_bc47__testmultiplegenomes.RAST.CDS.263 or Lelliottia_amnigena_S47_bc47__testmultiplegenomes.RAST.CDS.264 or Lelliottia_amnigena_S47_bc47__testmultiplegenomes.RAST.CDS.4142 or Lelliottia_amnigena_S47_bc47__testmultiplegenomes.RAST.CDS.4144) | -
3-hydroxyacyl-CoA dehydratase (3-hydroxybutanoyl-CoA) | (S)-3-hydroxybutanoyl-CoA(4-) ⇌ crotonoyl-CoA(4-) + H2O | cytosol | 4.2.1.150, 4.2.1.17, 4.2.1.55 | Lelliottia_amnigena_S47_bc47__testmultiplegenomes.RAST.CDS.4142 or Lelliottia_amnigena_S47_bc47__testmultiplegenomes.RAST.CDS.264 or Lelliottia_amnigena_S47_bc47__testmultiplegenomes.RAST.CDS.4144 or Lelliottia_amnigena_S47_bc47__testmultiplegenomes.RAST.CDS.4143 or Lelliottia_amnigena_S47_bc47__testmultiplegenomes.RAST.CDS.263 | -
3-hydroxyacyl-CoA dehydrogenase (3-oxohexanoyl-CoA) | 3-Oxohexanoyl-CoA + H+ + NADH ⇌ (S)-3-Hydroxyhexanoyl-CoA + NAD+ | cytosol | 1.1.1.211, 1.1.1.35 | Lelliottia_amnigena_S47_bc47__testmultiplegenomes.RAST.CDS.263 or Lelliottia_amnigena_S47_bc47__testmultiplegenomes.RAST.CDS.4143 or Lelliottia_amnigena_S47_bc47__testmultiplegenomes.RAST.CDS.4144 or Lelliottia_amnigena_S47_bc47__testmultiplegenomes.RAST.CDS.264 or Lelliottia_amnigena_S47_bc47__testmultiplegenomes.RAST.CDS.4142 | -
3-hydroxyadipyl-CoA dehydrogenase (NADH) | (3S)-3-Hydroxyadipyl-CoA + NAD+ → H+ + NADH + 3-Oxoadipyl-CoA | cytosol | 1.1.1.157, 1.1.1.35 | Lelliottia_amnigena_S47_bc47__testmultiplegenomes.RAST.CDS.4142 or Lelliottia_amnigena_S47_bc47__testmultiplegenomes.RAST.CDS.264 or Lelliottia_amnigena_S47_bc47__testmultiplegenomes.RAST.CDS.4144 or Lelliottia_amnigena_S47_bc47__testmultiplegenomes.RAST.CDS.4143 or Lelliottia_amnigena_S47_bc47__testmultiplegenomes.RAST.CDS.263 | -
beta-ketoacyl-ACP synthase | Acetyl-ACP + H+ + Malonyl-[acyl-carrier protein] → acyl carrier protein + Acetoacetyl-ACP + CO2 | cytosol | 2.3.1.-, 2.3.1.179, 2.3.1.180 | Lelliottia_amnigena_S47_bc47__testmultiplegenomes.RAST.CDS.275 or (Lelliottia_amnigena_S47_bc47__testmultiplegenomes.RAST.CDS.2071 or Lelliottia_amnigena_S47_bc47__testmultiplegenomes.RAST.CDS.2072) | -
acyl-[acyl-carrier-protein] synthetase  (n-C14:1) | acyl carrier protein + ATP + tetradecenoate (n-C14:1) → AMP + Diphosphate + cis-tetradec-7-enoyl-[acyl-carrier protein] (n-C14:1) | cytosol | 6.2.1.20 | Lelliottia_amnigena_S47_bc47__testmultiplegenomes.RAST.CDS.2073 | -
acyl-[acyl-carrier-protein] synthetase  (n-C16:0) | acyl carrier protein + ATP + Hexadecanoate (n-C16:0) → AMP + Palmitoyl-ACP (n-C16:0ACP) + Diphosphate | cytosol | 6.2.1.20 | (Lelliottia_amnigena_S47_bc47__testmultiplegenomes.RAST.CDS.4929 or Lelliottia_amnigena_S47_bc47__testmultiplegenomes.RAST.CDS.4931 or Lelliottia_amnigena_S47_bc47__testmultiplegenomes.RAST.CDS.4930) or (Lelliottia_amnigena_S47_bc47__testmultiplegenomes.RAST.CDS.4930 or Lelliottia_amnigena_S47_bc47__testmultiplegenomes.RAST.CDS.4931 or Lelliottia_amnigena_S47_bc47__testmultiplegenomes.RAST.CDS.4929) | -
3-oxoacyl-[acyl-carrier-protein] synthase (n-C18:0) | H+ + Malonyl-[acyl-carrier protein] + Palmitoyl-ACP (n-C16:0ACP) → 3-Oxooctadecanoyl-[acyl-carrier protein] + acyl carrier protein + CO2 | cytosol | 2.3.1.41 | Lelliottia_amnigena_S47_bc47__testmultiplegenomes.RAST.CDS.275 or (Lelliottia_amnigena_S47_bc47__testmultiplegenomes.RAST.CDS.2072 or Lelliottia_amnigena_S47_bc47__testmultiplegenomes.RAST.CDS.2071) | -
3-oxoacyl-[acyl-carrier-protein] reductase (n-C18:0) | 3-Oxooctadecanoyl-[acyl-carrier protein] + H+ + NADPH ⇌ (R)-3-Hydroxyoctadecanoyl-[acyl-carrier protein] + NADP+ | cytosol | 1.1.1.100 | Lelliottia_amnigena_S47_bc47__testmultiplegenomes.RAST.CDS.498 or Lelliottia_amnigena_S47_bc47__testmultiplegenomes.RAST.CDS.2074 | -
3-hydroxyacyl-[acyl-carrier-protein] dehydratase (n-C18:0) | (R)-3-Hydroxyoctadecanoyl-[acyl-carrier protein] → H2O + trans-octadec-2-enoyl-[acyl-carrier protein] | cytosol | 2.3.1.-, 4.2.1.-, 4.2.1.61 | Lelliottia_amnigena_S47_bc47__testmultiplegenomes.RAST.CDS.3006 | -
enoyl-[acyl-carrier-protein] reductase (NADH) (n-C18:0) | H+ + NADH + trans-octadec-2-enoyl-[acyl-carrier protein] → NAD+ + Octadecanoyl-ACP (n-C18:0ACP) | cytosol | 1.3.1.9 | Lelliottia_amnigena_S47_bc47__testmultiplegenomes.RAST.CDS.1137 | -
acyl-[acyl-carrier-protein] synthetase  (n-C16:1) | acyl carrier protein + ATP + Hexadecenoate (n-C16:1) → AMP + cis-hexadec-9-enoyl-[acyl-carrier protein] (n-C16:1) + Diphosphate | cytosol | - | (Lelliottia_amnigena_S47_bc47__testmultiplegenomes.RAST.CDS.4929 or Lelliottia_amnigena_S47_bc47__testmultiplegenomes.RAST.CDS.4931 or Lelliottia_amnigena_S47_bc47__testmultiplegenomes.RAST.CDS.4930) or Lelliottia_amnigena_S47_bc47__testmultiplegenomes.RAST.CDS.2073 or (Lelliottia_amnigena_S47_bc47__testmultiplegenomes.RAST.CDS.4931 or Lelliottia_amnigena_S47_bc47__testmultiplegenomes.RAST.CDS.4929 or Lelliottia_amnigena_S47_bc47__testmultiplegenomes.RAST.CDS.4930) | -
acyl-[acyl-carrier-protein] synthetase  (n-C12:0) | acyl carrier protein + ATP + laurate → AMP + Dodecanoyl-ACP (n-C12:0ACP) + Diphosphate | cytosol | 6.2.1. | Lelliottia_amnigena_S47_bc47__testmultiplegenomes.RAST.CDS.2073 or (Lelliottia_amnigena_S47_bc47__testmultiplegenomes.RAST.CDS.4929 or Lelliottia_amnigena_S47_bc47__testmultiplegenomes.RAST.CDS.4931 or Lelliottia_amnigena_S47_bc47__testmultiplegenomes.RAST.CDS.4930) or (Lelliottia_amnigena_S47_bc47__testmultiplegenomes.RAST.CDS.4929 or Lelliottia_amnigena_S47_bc47__testmultiplegenomes.RAST.CDS.4931 or Lelliottia_amnigena_S47_bc47__testmultiplegenomes.RAST.CDS.4930) | -
3-oxoacyl-[acyl-carrier-protein] synthase (n-C14:0) | Dodecanoyl-ACP (n-C12:0ACP) + H+ + Malonyl-[acyl-carrier protein] → 3-Oxotetradecanoyl-[acyl-carrier protein] + acyl carrier protein + CO2 | cytosol | 2.3.1.86 | Lelliottia_amnigena_S47_bc47__testmultiplegenomes.RAST.CDS.275 or (Lelliottia_amnigena_S47_bc47__testmultiplegenomes.RAST.CDS.2072 or Lelliottia_amnigena_S47_bc47__testmultiplegenomes.RAST.CDS.2071) | -
3-oxoacyl-[acyl-carrier-protein] reductase (n-C14:0) | 3-Oxotetradecanoyl-[acyl-carrier protein] + H+ + NADPH ⇌ (R)-3-Hydroxytetradecanoyl-[acyl-carrier protein] + NADP+ | cytosol | 1.1.1.100, 2.3.1.-, 2.3.1.85 | Lelliottia_amnigena_S47_bc47__testmultiplegenomes.RAST.CDS.2074 or Lelliottia_amnigena_S47_bc47__testmultiplegenomes.RAST.CDS.498 | -
3-hydroxyacyl-[acyl-carrier-protein] dehydratase (n-C14:0) | (R)-3-Hydroxytetradecanoyl-[acyl-carrier protein] → H2O + trans-Tetradec-2-enoyl-[acyl-carrier protein] | cytosol | 2.3.1.-, 2.3.1.85, 2.3.1.86 | Lelliottia_amnigena_S47_bc47__testmultiplegenomes.RAST.CDS.2234 | -
enoyl-[acyl-carrier-protein] reductase (NADH) (n-C14:0) | H+ + NADH + trans-Tetradec-2-enoyl-[acyl-carrier protein] → Myristoyl-ACP (n-C14:0ACP) + NAD+ | cytosol | 2.3.1.- | Lelliottia_amnigena_S47_bc47__testmultiplegenomes.RAST.CDS.1137 | -
3-oxoacyl-[acyl-carrier-protein] synthase (n-C16:0) | H+ + Malonyl-[acyl-carrier protein] + Myristoyl-ACP (n-C14:0ACP) → 3-Oxohexadecanoyl-[acyl-carrier protein] + acyl carrier protein + CO2 | cytosol | 2.3.1.86 | Lelliottia_amnigena_S47_bc47__testmultiplegenomes.RAST.CDS.275 or (Lelliottia_amnigena_S47_bc47__testmultiplegenomes.RAST.CDS.2071 or Lelliottia_amnigena_S47_bc47__testmultiplegenomes.RAST.CDS.2072) | -
3-oxoacyl-[acyl-carrier-protein] reductase (n-C16:0) | 3-Oxohexadecanoyl-[acyl-carrier protein] + H+ + NADPH ⇌ R-3-hydroxypalmitoyl-[acyl-carrier protein] + NADP+ | cytosol | 1.1.1.100, 2.3.1.-, 2.3.1.85 | Lelliottia_amnigena_S47_bc47__testmultiplegenomes.RAST.CDS.2074 or Lelliottia_amnigena_S47_bc47__testmultiplegenomes.RAST.CDS.498 | -
3-hydroxyacyl-[acyl-carrier-protein] dehydratase (n-C16:0) | R-3-hydroxypalmitoyl-[acyl-carrier protein] → H2O + trans-Hexadec-2-enoyl-[acyl-carrier protein] | cytosol | 2.3.1.-, 2.3.1.85, 2.3.1.86 | Lelliottia_amnigena_S47_bc47__testmultiplegenomes.RAST.CDS.3006 or Lelliottia_amnigena_S47_bc47__testmultiplegenomes.RAST.CDS.2234 | -
enoyl-[acyl-carrier-protein] reductase (NADH) (n-C16:0) | H+ + NADH + trans-Hexadec-2-enoyl-[acyl-carrier protein] → NAD+ + Palmitoyl-ACP (n-C16:0ACP) | cytosol | 1.3.1.9 | Lelliottia_amnigena_S47_bc47__testmultiplegenomes.RAST.CDS.1137 | -
acyl-[acyl-carrier-protein] synthetase  (n-C10:0) | acyl carrier protein + ATP + Decanoate (n-C10:0) → AMP + Decanoyl-ACP (n-C10:0ACP) + Diphosphate | cytosol | 6.2.1.20 | (Lelliottia_amnigena_S47_bc47__testmultiplegenomes.RAST.CDS.4931 or Lelliottia_amnigena_S47_bc47__testmultiplegenomes.RAST.CDS.4929 or Lelliottia_amnigena_S47_bc47__testmultiplegenomes.RAST.CDS.4930) or Lelliottia_amnigena_S47_bc47__testmultiplegenomes.RAST.CDS.2073 or (Lelliottia_amnigena_S47_bc47__testmultiplegenomes.RAST.CDS.4931 or Lelliottia_amnigena_S47_bc47__testmultiplegenomes.RAST.CDS.4929 or Lelliottia_amnigena_S47_bc47__testmultiplegenomes.RAST.CDS.4930) | -
3-oxoacyl-[acyl-carrier-protein] synthase (n-C12:0) | Decanoyl-ACP (n-C10:0ACP) + H+ + Malonyl-[acyl-carrier protein] → 3-Oxododecanoyl-[acyl-carrier protein] + acyl carrier protein + CO2 | cytosol | 2.3.1.86 | Lelliottia_amnigena_S47_bc47__testmultiplegenomes.RAST.CDS.275 or (Lelliottia_amnigena_S47_bc47__testmultiplegenomes.RAST.CDS.2072 or Lelliottia_amnigena_S47_bc47__testmultiplegenomes.RAST.CDS.2071) | -
3-oxoacyl-[acyl-carrier-protein] reductase (n-C12:0) | 3-Oxododecanoyl-[acyl-carrier protein] + H+ + NADPH ⇌ (R)-3-Hydroxydodecanoyl-[acyl-carrier protein] + NADP+ | cytosol | 1.1.1.100, 2.3.1.-, 2.3.1.85 | Lelliottia_amnigena_S47_bc47__testmultiplegenomes.RAST.CDS.2074 or Lelliottia_amnigena_S47_bc47__testmultiplegenomes.RAST.CDS.498 | -
3-hydroxyacyl-[acyl-carrier-protein] dehydratase (n-C12:0) | (R)-3-Hydroxydodecanoyl-[acyl-carrier protein] → H2O + trans-Dodec-2-enoyl-[acyl-carrier protein] | cytosol | 2.3.1.-, 2.3.1.85, 2.3.1.86 | Lelliottia_amnigena_S47_bc47__testmultiplegenomes.RAST.CDS.3006 or Lelliottia_amnigena_S47_bc47__testmultiplegenomes.RAST.CDS.2234 | -
enoyl-[acyl-carrier-protein] reductase (NADH) (n-C12:0) | H+ + NADH + trans-Dodec-2-enoyl-[acyl-carrier protein] → Dodecanoyl-ACP (n-C12:0ACP) + NAD+ | cytosol | 2.3.1.- | Lelliottia_amnigena_S47_bc47__testmultiplegenomes.RAST.CDS.1137 | -
acyl-[acyl-carrier-protein] synthetase  (n-C8:0) | acyl carrier protein + ATP + octanoate (n-C8:0) → AMP + Octanoyl-ACP (n-C8:0ACP) + Diphosphate | cytosol | 6.2.1. | (Lelliottia_amnigena_S47_bc47__testmultiplegenomes.RAST.CDS.4929 or Lelliottia_amnigena_S47_bc47__testmultiplegenomes.RAST.CDS.4931 or Lelliottia_amnigena_S47_bc47__testmultiplegenomes.RAST.CDS.4930) or (Lelliottia_amnigena_S47_bc47__testmultiplegenomes.RAST.CDS.4931 or Lelliottia_amnigena_S47_bc47__testmultiplegenomes.RAST.CDS.4929 or Lelliottia_amnigena_S47_bc47__testmultiplegenomes.RAST.CDS.4930) | -
3-oxoacyl-[acyl-carrier-protein] synthase (n-C10:0) | H+ + Malonyl-[acyl-carrier protein] + Octanoyl-ACP (n-C8:0ACP) → 3-Oxodecanoyl-[acyl-carrier protein] + acyl carrier protein + CO2 | cytosol | 2.3.1.86 | Lelliottia_amnigena_S47_bc47__testmultiplegenomes.RAST.CDS.275 or (Lelliottia_amnigena_S47_bc47__testmultiplegenomes.RAST.CDS.2071 or Lelliottia_amnigena_S47_bc47__testmultiplegenomes.RAST.CDS.2072) | -
3-oxoacyl-[acyl-carrier-protein] reductase (n-C10:0) | 3-Oxodecanoyl-[acyl-carrier protein] + H+ + NADPH ⇌ (R)-3-Hydroxydecanoyl-[acyl-carrier protein] + NADP+ | cytosol | 1.1.1.100, 2.3.1.-, 2.3.1.85 | Lelliottia_amnigena_S47_bc47__testmultiplegenomes.RAST.CDS.2074 or Lelliottia_amnigena_S47_bc47__testmultiplegenomes.RAST.CDS.498 | -
3-hydroxyacyl-[acyl-carrier-protein] dehydratase (n-C10:0) | (R)-3-Hydroxydecanoyl-[acyl-carrier protein] → H2O + trans-Dec-2-enoyl-[acyl-carrier protein] | cytosol | 2.3.1.-, 2.3.1.85, 2.3.1.86 | Lelliottia_amnigena_S47_bc47__testmultiplegenomes.RAST.CDS.2234 | -
enoyl-[acyl-carrier-protein] reductase (NADH) (n-C10:0) | H+ + NADH + trans-Dec-2-enoyl-[acyl-carrier protein] → Decanoyl-ACP (n-C10:0ACP) + NAD+ | cytosol | 2.3.1.- | Lelliottia_amnigena_S47_bc47__testmultiplegenomes.RAST.CDS.1137 | -
3-oxoacyl-[acyl-carrier-protein] reductase (n-C4:0) | Acetoacetyl-ACP + H+ + NADPH ⇌ (3R)-3-Hydroxyacyl-[acyl-carrier protein] + NADP+ | cytosol | 1.1.1.100 | Lelliottia_amnigena_S47_bc47__testmultiplegenomes.RAST.CDS.2074 or Lelliottia_amnigena_S47_bc47__testmultiplegenomes.RAST.CDS.498 | -
3-hydroxyacyl-[acyl-carrier-protein] dehydratase (n-C4:0) | (3R)-3-Hydroxyacyl-[acyl-carrier protein] → But-2-enoyl-[acyl-carrier protein] + H2O | cytosol | 4.2.1.58 | Lelliottia_amnigena_S47_bc47__testmultiplegenomes.RAST.CDS.2234 | -
enoyl-[acyl-carrier-protein] reductase (NADH) (n-C4:0) | But-2-enoyl-[acyl-carrier protein] + H+ + NADH → Butyryl-ACP (n-C4:0ACP) + NAD+ | cytosol | 2.3.1.- | Lelliottia_amnigena_S47_bc47__testmultiplegenomes.RAST.CDS.1137 | -
3-oxoacyl-[acyl-carrier-protein] synthase (n-C6:0) | Butyryl-ACP (n-C4:0ACP) + H+ + Malonyl-[acyl-carrier protein] → 3-Oxohexanoyl-[acyl-carrier protein] + acyl carrier protein + CO2 | cytosol | 2.3.1.86 | Lelliottia_amnigena_S47_bc47__testmultiplegenomes.RAST.CDS.275 or (Lelliottia_amnigena_S47_bc47__testmultiplegenomes.RAST.CDS.2071 or Lelliottia_amnigena_S47_bc47__testmultiplegenomes.RAST.CDS.2072) | -
3-oxoacyl-[acyl-carrier-protein] reductase (n-C6:0) | 3-Oxohexanoyl-[acyl-carrier protein] + H+ + NADPH ⇌ (R)-3-Hydroxyhexanoyl-[acyl-carrier protein] + NADP+ | cytosol | 1.1.1.100, 2.3.1.-, 2.3.1.85 | Lelliottia_amnigena_S47_bc47__testmultiplegenomes.RAST.CDS.2074 or Lelliottia_amnigena_S47_bc47__testmultiplegenomes.RAST.CDS.498 | -
3-hydroxyacyl-[acyl-carrier-protein] dehydratase (n-C6:0) | (R)-3-Hydroxyhexanoyl-[acyl-carrier protein] → H2O + trans-Hex-2-enoyl-[acyl-carrier protein] | cytosol | 2.3.1.-, 2.3.1.85, 2.3.1.86 | Lelliottia_amnigena_S47_bc47__testmultiplegenomes.RAST.CDS.3006 or Lelliottia_amnigena_S47_bc47__testmultiplegenomes.RAST.CDS.2234 | -
enoyl-[acyl-carrier-protein] reductase (NADH) (n-C6:0) | H+ + NADH + trans-Hex-2-enoyl-[acyl-carrier protein] → Hexanoyl-ACP (n-C6:0ACP) + NAD+ | cytosol | 2.3.1.- | Lelliottia_amnigena_S47_bc47__testmultiplegenomes.RAST.CDS.1137 | -
3-oxoacyl-[acyl-carrier-protein] synthase (n-C8:0) | H+ + Hexanoyl-ACP (n-C6:0ACP) + Malonyl-[acyl-carrier protein] → 3-Oxooctanoyl-[acyl-carrier protein] + acyl carrier protein + CO2 | cytosol | 2.3.1.86 | Lelliottia_amnigena_S47_bc47__testmultiplegenomes.RAST.CDS.275 or (Lelliottia_amnigena_S47_bc47__testmultiplegenomes.RAST.CDS.2071 or Lelliottia_amnigena_S47_bc47__testmultiplegenomes.RAST.CDS.2072) | -
3-oxoacyl-[acyl-carrier-protein] reductase (n-C8:0) | 3-Oxooctanoyl-[acyl-carrier protein] + H+ + NADPH ⇌ (R)-3-Hydroxyoctanoyl-[acyl-carrier protein] + NADP+ | cytosol | 1.1.1.100, 2.3.1.-, 2.3.1.85 | Lelliottia_amnigena_S47_bc47__testmultiplegenomes.RAST.CDS.2074 or Lelliottia_amnigena_S47_bc47__testmultiplegenomes.RAST.CDS.498 | -
3-hydroxyacyl-[acyl-carrier-protein] dehydratase (n-C8:0) | (R)-3-Hydroxyoctanoyl-[acyl-carrier protein] → H2O + trans-Oct-2-enoyl-[acyl-carrier protein] | cytosol | 2.3.1.-, 2.3.1.85, 2.3.1.86 | Lelliottia_amnigena_S47_bc47__testmultiplegenomes.RAST.CDS.3006 or Lelliottia_amnigena_S47_bc47__testmultiplegenomes.RAST.CDS.2234 | -
enoyl-[acyl-carrier-protein] reductase (NADH) (n-C8:0) | H+ + NADH + trans-Oct-2-enoyl-[acyl-carrier protein] → NAD+ + Octanoyl-ACP (n-C8:0ACP) | cytosol | 2.3.1.- | Lelliottia_amnigena_S47_bc47__testmultiplegenomes.RAST.CDS.1137 | -

Genes: Lelliottia_amnigena_S47_bc47__testmultiplegenomes.RAST.CDS.2234, Lelliottia_amnigena_S47_bc47__testmultiplegenomes.RAST.CDS.3006, Lelliottia_amnigena_S47_bc47__testmultiplegenomes.RAST.CDS.2074, Lelliottia_amnigena_S47_bc47__testmultiplegenomes.RAST.CDS.498, Lelliottia_amnigena_S47_bc47__testmultiplegenomes.RAST.CDS.275, Lelliottia_amnigena_S47_bc47__testmultiplegenomes.RAST.CDS.2071, Lelliottia_amnigena_S47_bc47__testmultiplegenomes.RAST.CDS.2072, Lelliottia_amnigena_S47_bc47__testmultiplegenomes.RAST.CDS.2073, Lelliottia_amnigena_S47_bc47__testmultiplegenomes.RAST.CDS.4929, Lelliottia_amnigena_S47_bc47__testmultiplegenomes.RAST.CDS.4931, Lelliottia_amnigena_S47_bc47__testmultiplegenomes.RAST.CDS.4930, Lelliottia_amnigena_S47_bc47__testmultiplegenomes.RAST.CDS.2964, Lelliottia_amnigena_S47_bc47__testmultiplegenomes.RAST.CDS.1137, Lelliottia_amnigena_S47_bc47__testmultiplegenomes.RAST.CDS.4142, Lelliottia_amnigena_S47_bc47__testmultiplegenomes.RAST.CDS.264, Lelliottia_amnigena_S47_bc47__testmultiplegenomes.RAST.CDS.4144, Lelliottia_amnigena_S47_bc47__testmultiplegenomes.RAST.CDS.4143, Lelliottia_amnigena_S47_bc47__testmultiplegenomes.RAST.CDS.263, Lelliottia_amnigena_S47_bc47__testmultiplegenomes.RAST.CDS.1757, Lelliottia_amnigena_S47_bc47__testmultiplegenomes.RAST.CDS.909

Subsystem: Fatty acid synthesis